Organism: Gavia stellata. Proteins placed by automatic annotation (unreviewed entries).

Other members. Genes: N328_07934 (A0A093HZH1)

Pathway: L-methionine biosynthesis via de novo pathway (amino-acid biosynthesis) in Gavia stellata.
